Inorganic Ion Transport and Metabolism in Merdimonas faecis BR31
Subsystem of EMBL GEMs Merdimonas faecis BR31, a genome-scale metabolic model of Merdimonas faecis BR31. It holds 28 reactions and 11 genes.
The model file names no subsystems; reactions are grouped by the subsystem or pathway that their identifiers have in BiGG, VMH, KEGG or MetaCyc, so a group may be only a fragment of its pathway.

reaction | equation | compartment | EC | gene rule | PMID
Chloride transport out via proton antiport (2:1) (periplasm) | H+ [cytosol] + 2 Chloride [periplasm] → 2 Chloride [cytosol] + H+ [periplasm] | several | - | BKD12_RS01790 | -
Fe-enterobactin transport via ABC system (periplasm) | ATP [cytosol] + H2O [cytosol] + Fe-enterobactin [periplasm] → ADP [cytosol] + Fe-enterobactin [cytosol] + H+ [cytosol] + Phosphate [cytosol] | several | 3.6.3.34 | - | -
Fe-enterobactin reduction (Fe(III)-unloading) | 2 Fe-enterobactin + Reduced FMN → 2 Enterochelin + 2 Fe2+ + FMN + 2 H+ | cytosol | - | - | -
Iron (Fe+2) transport out via proton antiport (periplasm) | Fe2+ [cytosol] + H+ [periplasm] → H+ [cytosol] + Fe2+ [periplasm] | several | - | BKD12_RS12070 | -
Iron (II) transport via ABC system (periplasm) | ATP [cytosol] + H2O [cytosol] + Fe2+ [periplasm] → ADP [cytosol] + Fe2+ [cytosol] + H+ [cytosol] + Phosphate [cytosol] | several | - | obgE or WP_070090055.1 | -
Iron (+2) transport in via permease (no H+) | Fe2+ [periplasm] → Fe2+ [cytosol] | several | - | BKD12_RS10485 | -
Ferroxidase | 4 Fe2+ + 4 H+ + O2 → 4 Fe3+ + 2 H2O | periplasm | 1.16.3.1 | - | -
Enterochelin transport (secretion periplasm) | Enterochelin [periplasm] + H+ [periplasm] → H+ [cytosol] + Enterochelin [extracellular space] | several | - | - | -
Potassium transport in via proton symport (periplasm) | H+ [periplasm] + Potassium [periplasm] → H+ [cytosol] + Potassium [cytosol] | several | - | trkA | -
Magnesium (Mg+2) transport in/out via proton antiport (periplasm) | 2 H+ [cytosol] + Magnesium [periplasm] ⇌ Magnesium [cytosol] + 2 H+ [periplasm] | several | - | - | -
Magnesium (Mg+2) ABC transporter (ubtake, periplasm) | ATP [cytosol] + H2O [cytosol] + Magnesium [periplasm] → ADP [cytosol] + H+ [cytosol] + Magnesium [cytosol] + Phosphate [cytosol] | several | 3.6.3.2 | WP_070089493.1 or BKD12_RS12500 | -
Ammonia reversible transport (periplasm) | Ammonium [periplasm] ⇌ Ammonium [cytosol] | several | - | none (spontaneous) | -
Nitrite transport in via proton symport, reversible (periplasm) | H+ [periplasm] + Nitrite [periplasm] ⇌ H+ [cytosol] + Nitrite [cytosol] | several | - | - | -
O2 transport via diffusion (periplasm) | O2 [periplasm] ⇌ O2 [cytosol] | several | - | none (spontaneous) | -
Phosphate reversible transport via symport (periplasm) | H+ [periplasm] + Phosphate [periplasm] ⇌ H+ [cytosol] + Phosphate [cytosol] | several | - | BKD12_RS02565 | -
Cadmium (Cd+2) transport out via proton antiport (periplasm) | Cadmium [cytosol] + H+ [periplasm] → H+ [cytosol] + Cadmium [periplasm] | several | - | BKD12_RS12070 | -
Cadmium (+2) transport in via permease (no H+) | Cadmium [periplasm] → Cadmium [cytosol] | several | - | BKD12_RS10485 | -
Cobalt (Co+2) transport out via proton antiport (periplasm) | Co2+ [cytosol] + H+ [periplasm] → H+ [cytosol] + Co2+ [periplasm] | several | - | BKD12_RS12070 | -
Cobalt transport in via permease (no H+) | Co2+ [periplasm] → Co2+ [cytosol] | several | - | BKD12_RS10485 | -
Copper (Cu+2) ABC transporter (periplasm) | ATP [cytosol] + Cu2+ [cytosol] + H2O [cytosol] → ADP [cytosol] + H+ [cytosol] + Phosphate [cytosol] + Cu2+ [periplasm] | several | 3.6.3.4 | BKD12_RS01155 | -
Copper transport in via permease (no H+) | Cu2+ [periplasm] → Cu2+ [cytosol] | several | - | BKD12_RS10485 | -
Manganese (Mn+2) transport out via proton antiport (periplasm) | Mn2+ [cytosol] + H+ [periplasm] → H+ [cytosol] + Mn2+ [periplasm] | several | - | BKD12_RS12070 | -
Manganese transport in via permease (no H+) | Mn2+ [periplasm] → Mn2+ [cytosol] | several | - | BKD12_RS10485 | -
Nickle (Ni+2) transport out via proton antiport (periplasm) | Nickel [cytosol] + H+ [periplasm] → H+ [cytosol] + Nickel [periplasm] | several | - | BKD12_RS12070 | -
Nickel (+2) transport in via permease (no H+) | Nickel [periplasm] → Nickel [cytosol] | several | - | - | -
Zinc (Zn+2) ABC transporter, efflux (periplasm) | ATP [cytosol] + H2O [cytosol] + Zinc [cytosol] → ADP [cytosol] + H+ [cytosol] + Phosphate [cytosol] + Zinc [periplasm] | several | 3.6.3.5 | BKD12_RS03000 | -
Zinc transport in via permease (no H+) | Zinc [periplasm] → Zinc [cytosol] | several | - | BKD12_RS10485 | -
Zinc (Zn+2) transport out via proton antiport (periplasm) | Zinc [cytosol] + H+ [periplasm] → H+ [cytosol] + Zinc [periplasm] | several | - | BKD12_RS12070 | -

Genes: BKD12_RS12070, BKD12_RS10485, BKD12_RS01790, BKD12_RS01155, obgE, WP_070090055.1, trkA, WP_070089493.1, BKD12_RS12500, BKD12_RS02565, BKD12_RS03000